Organism: Pteruthius melanotis. Proteins placed by automatic annotation (unreviewed entries).

Member: 4-hydroxybenzoate polyprenyltransferase (EC 2.5.1.39). Genes: Ubiad1 (PTEMEL_R07485, A0A852NC83)
  menadiol + (2E,6E,10E)-geranylgeranyl diphosphate = menaquinol-4 + diphosphate [RHEA:74083]
  all-trans-decaprenyl diphosphate + 4-hydroxybenzoate = 4-hydroxy-3-(all-trans-decaprenyl)benzoate + diphosphate [RHEA:44564]

Pathway: menaquinone biosynthesis (quinol/quinone metabolism) in Pteruthius melanotis.
